A KEGG organism pathway
Organism: Rhodoferax sp. WC2427 (Prokaryotes > Bacteria > Betaproteobacteria > Rhodoferax)
Genes are placed on KEGG's reference pathway by orthology. The organism may not use every step.

## Genes
  AB3G31_16555: RNA pyrophosphohydrolase [K08311; EC 3.6.1.-]
  AB3G31_04360: Rne/Rng family ribonuclease [K08300; EC 3.1.26.12]
  eno (AB3G31_13880): (GenBank) phosphopyruvate hydratase [K01689; EC 4.2.1.11]
  pnp (AB3G31_08545): (GenBank) polyribonucleotide nucleotidyltransferase [K00962; EC 2.7.7.8]
  AB3G31_07290: DEAD/DEAH box helicase [K11927; EC 5.6.2.7]
  AB3G31_11760: DEAD/DEAH box helicase [K11927; EC 5.6.2.7]
  AB3G31_14930: DEAD/DEAH box helicase [K11927; EC 5.6.2.7]
  rnr (AB3G31_05120): (GenBank) ribonuclease R [K12573; EC 3.1.13.1]
  recQ (AB3G31_21915): (GenBank) DNA helicase RecQ [K03654; EC 5.6.2.4]
  rho (AB3G31_09950): (GenBank) transcription termination factor Rho [K03628]
  dnaK (AB3G31_14410): (GenBank) molecular chaperone DnaK [K04043]
  groL (AB3G31_17430): (GenBank) chaperonin GroEL [K04077; EC 5.6.1.7]
  hfq (AB3G31_09270): (GenBank) RNA chaperone Hfq [K03666]
  ppk1 (AB3G31_11840): (GenBank) polyphosphate kinase 1 [K00937; EC 2.7.4.1]
  ppk2 (AB3G31_11085): (GenBank) polyphosphate kinase 2 [K22468; EC 2.7.4.34]
  ppk2 (AB3G31_11240): (GenBank) polyphosphate kinase 2 [K22468; EC 2.7.4.34]
  pcnB (AB3G31_07330): (GenBank) polynucleotide adenylyltransferase PcnB [K00970; EC 2.7.7.19]

Name of this pathway: RNA degradation - Rhodoferax sp. WC2427
KEGG pathway rhof03018
Class: Genetic Information Processing > Folding, sorting and degradation
